Carbohydrate-active enzymes of one genome, by CAZy family (locus or protein name [GenBank protein]).
Glycoside Hydrolases (GH) in 67 proteins; GlycosylTransferases (GT) in 44 proteins; Carbohydrate Esterases (CE) in 6 proteins; Carbohydrate-Binding Modules (CBM) in 12 proteins

GH1 (6): ACDZ51_06665 [XHF89977.1]; ACDZ51_18460 (BglA) [XHF88013.1]; ACDZ51_17610 [XHF87853.1]; ACDZ51_16515 [XHF87651.1]; ACDZ51_15070 [XHF87388.1]; ACDZ51_00200 [XHF88777.1]
GH2 (2): ACDZ51_04780 [XHF89627.1]; ACDZ51_11705 [XHF86760.1]
GH3 (3): ACDZ51_15030 (BglX) [XHF87380.1]; ACDZ51_08480 (NagZ) [XHF90918.1]; ACDZ51_09435 [XHF90500.1]
GH4 (3): ACDZ51_16745 [XHF87697.1]; ACDZ51_09245 [XHF90467.1]; ACDZ51_00075 [XHF88753.1]
GH5 (1): ACDZ51_02565 [XHF89213.1]
GH8 (2): ACDZ51_21250 (BcsZ) [XHF91031.1]; ACDZ51_21290 [XHF91033.1]
GH13 (6): ACDZ51_14205 (AmyA) [XHF87228.1]; ACDZ51_11610 (TreY) [XHF86741.1]; ACDZ51_00740 [XHF88881.1]; ACDZ51_12580 [XHF86925.1]; ACDZ51_11075 [XHF90812.1]; ACDZ51_02355 (TreC) [XHF89174.1]
GH18 (1): ACDZ51_09085 [XHF90436.1]
GH18+CBM5+CBM5 (1): ACDZ51_07225 [XHF90088.1]
GH19+CBM73 (1): ACDZ51_07235 [XHF90090.1]
GH20 (1): ACDZ51_02375 [XHF89177.1]
GH23 (6): ACDZ51_06900 [XHF90024.1]; ACDZ51_18730 (MltC) [XHF91001.1]; ACDZ51_07230 (IagB) [XHF90089.1]; ACDZ51_13470 (EmtA) [XHF87091.1]; ACDZ51_16880 (MltF) [XHF87724.1]; ACDZ51_03070 (SltY) [XHF89307.1]
GH23+CBM50+CBM50 (1): ACDZ51_04035 (MltD) [XHF89483.1]
GH24 (3): ACDZ51_06835 [XHF90011.1]; ACDZ51_21185 (fragment) [XHF88511.1]; ACDZ51_06325 [XHF89910.1]
GH31 (3): ACDZ51_00360 (YicI) [XHF88807.1]; ACDZ51_06690 [XHF89982.1]; ACDZ51_22145 [XHF88675.1]
GH32 (2): ACDZ51_11765 [XHF86771.1]; ACDZ51_14920 [XHF87359.1]
GH36 (1): ACDZ51_21990 [XHF88645.1]
GH37 (2): ACDZ51_21170 [XHF88508.1]; ACDZ51_13450 [XHF87087.1]
GH38 (2): ACDZ51_06005 (MngB) [XHF89855.1]; ACDZ51_02335 [XHF89171.1]
GH43 (1): ACDZ51_03565 [XHF89400.1]
GH43+CBM91 (1): ACDZ51_02450 [XHF89191.1]
GH65 (1): ACDZ51_12545 [XHF86918.1]
GH73 (2): ACDZ51_08350 (FlgJ) [XHF90297.1]; ACDZ51_00745 [XHF88882.1]
GH77 (1): ACDZ51_20830 (MalQ) [XHF88447.1]
GH102 (1): ACDZ51_18005 (MltA) [XHF87931.1]
GH103 (1): ACDZ51_17530 (MltB) [XHF87837.1]
GH104 (2): ACDZ51_16105 [XHF90981.1]; ACDZ51_11800 [XHF86777.1]
GH108 (1): ACDZ51_08775 [XHF90378.1]
GH186 (2): ACDZ51_08195 (MdoG) [XHF90266.1]; ACDZ51_11140 [XHF90824.1]
GHnc (1): ACDZ51_00105 [XHF88759.1]
GT2 (13): ACDZ51_18830 (PgaC) [XHF88079.1]; ACDZ51_00470 [XHF88828.1]; ACDZ51_08200 (MdoH) [XHF90267.1]; ACDZ51_14635 [XHF87304.1]; ACDZ51_21260 (BcsA) [XHF88524.1]; ACDZ51_19530 (WcaA) [XHF91010.1]; ACDZ51_14775 (WcaA) [XHF87330.1]; ACDZ51_14755 (WcaE) [XHF87327.1]; ACDZ51_00535 [XHF88841.1]; ACDZ51_21055 (ArnC) [XHF91026.1]; ACDZ51_11675 [XHF86754.1]; ACDZ51_00480 [XHF88830.1]; ACDZ51_20980 [XHF88474.1]
GT4 (4): ACDZ51_14700 (WcaL) [XHF87316.1]; ACDZ51_00485 [XHF88831.1]; ACDZ51_14730 (WcaI) [XHF87322.1]; ACDZ51_00490 [XHF88832.1]
GT4+GT2 (1): ACDZ51_14650 [XHF87306.1]
GT5 (1): ACDZ51_20875 (GlgA) [XHF91024.1]
GT9 (3): ACDZ51_00500 (RfaC) [XHF88834.1]; ACDZ51_00495 (RfaQ) [XHF88833.1]; ACDZ51_00505 (RfaF) [XHF88835.1]
GT19 (1): ACDZ51_03885 (LpxB) [XHF89461.1]
GT20 (1): ACDZ51_14010 (OtsA) [XHF87193.1]
GT26 (1): ACDZ51_21580 (WecG) [XHF88574.1]
GT28 (1): ACDZ51_03465 (MurG) [XHF89380.1]
GT30 (1): ACDZ51_00475 (WaaA) [XHF88829.1]
GT35 (2): ACDZ51_20835 (MalP) [XHF88448.1]; ACDZ51_20870 (GlgP) [XHF88454.1]
GT51 (4): ACDZ51_20740 (MrcA) [XHF88429.1]; ACDZ51_16730 (PbpC) [XHF87694.1]; ACDZ51_19875 (MtgA) [XHF88272.1]; ACDZ51_03730 (MrcB) [XHF89430.1]
GT56 (1): ACDZ51_21590 [XHF88576.1]
GT83 (1): ACDZ51_21040 (ArnT) [XHF88486.1]
GT119 (2): ACDZ51_05660 (MrdB) [XHF89797.1]; ACDZ51_03460 (FtsW) [XHF89379.1]
GT120 (1): ACDZ51_21585 (WzyE) [XHF88575.1]
GT121 (1): ACDZ51_00530 [XHF88840.1]
GTnc (4): ACDZ51_14645 [XHF87305.1]; ACDZ51_00540 [XHF88842.1]; ACDZ51_14655 [XHF87307.1]; ACDZ51_14765 (WcaC) [XHF87328.1]
CE4 (1): ACDZ51_07840 (PuuE) [XHF90203.1]
CE4+GH153 (1): ACDZ51_18825 (PgaB) [XHF88078.1]
CE8 (1): ACDZ51_06375 [XHF89919.1]
CE9 (1): ACDZ51_05810 (NagA) [XHF89818.1]
CE11 (1): ACDZ51_03495 (LpxC) [XHF89386.1]
CEnc (1): ACDZ51_09250 (ChbG) [XHF90468.1]
CBM34+GH13 (1): ACDZ51_04470 (MalZ) [XHF89567.1]
CBM48+GH13 (4): ACDZ51_20885 (GlgX) [XHF88456.1]; ACDZ51_11605 (GlgX) [XHF86740.1]; ACDZ51_20890 (GlgB) [XHF88457.1]; ACDZ51_11615 (TreZ) [XHF86742.1]
CBM50 (3): ACDZ51_13810 (MepM) [XHF87155.1]; ACDZ51_18395 (ActS) [XHF88001.1]; ACDZ51_17765 (NlpD) [XHF87883.1]

Together, these records describe Enterobacter roggenkampii INCIENSA_724942.